phosphatidylcholine biosynthesis III

Organism: Phaseolus vulgaris
Source: CommonbeanCyc enzyme list, placed on PMN pathways by enzyme name (computationally predicted pathway/genome database)

Identifier: PWY4FS-3
Pathway class: Phosphatidylcholine Biosynthesis
Evidence in the reference record: experimental
References: PMID 16666464, 16666397, 7998981

Summary (from the reference record of this pathway):
Phosphatidylcholine is one of the major constituents of membrane phospholipids (see superpathway of phospholipid biosynthesis II (plants)). The phosphatidylcholine biosynthetic pathways vary among different organisms. There are at least four alternative routes have been reported in plants. Two additional routes were reported in animals[PMID 438165] and bacteria[PMID 10858449]. 1) The Kennedy pathway (phosphatidylcholine biosynthesis I) depends on choline kinase and on the availability of choline. 2) The second pathway (phosphatidylcholine biosynthesis II) depends on three consecutive N-methylation steps that are carried out on phospho-bases, phosphoethanolamine, phospho-N-methylethanolamine, and phospho-N-dimethylethanolamine. 3) The third pathway (depicted here) depends on an initial N-methylation with phospho-base phosphoethanolamine, and followed by two downstream N-methylations on phosphatidyl-bases, phosphatidyl-N-methylethanolamine and phosphatidyl-N-dimethylethanolamine. In plants, phosphatidyl-N-methylethanolamine is believed to be derived from CDP-methylethanolamine, whereas in animals, it is a direct methylation product from phosphatidylethanolamine[PMID 438165]. 4) The forth pathway (phosphatidylcholine biosynthesis IV) depends on two N-methylations with phospho-base phosphoethanolamine and phospho-N-methylethanolamine, followed by a downstream N-methylation on phosphatidyl-base phosphatidyl-N-dimethylethanolamine. Radio tracer experiments with crude cell extracts suggested such a pathway in soybean and carrot [PMID 16666464].

Steps:
1. S-adenosyl-L-methionine + O-phosphoethanolamine => H+ + S-adenosyl-L-homocysteine + N-methylethanolamine phosphate (EC 2.1.1.103; 2.1.1.103-RXN)
   enzyme: phosphoethanolamine N-methyltransferase, encoded by Phvul.002G330400, Phvul.007G108000, Phvul.007G274300, Phvul.008G231000, Phvul.001G161900, Phvul.001G236300, Phvul.004G150500, Phvul.007G191900
2. H+ + N-methylethanolamine phosphate + CTP => CDP-N-methylethanolamine + diphosphate (EC 2.7.7.57; 2.7.7.57-RXN)
   no enzyme is linked to this step in the database
3. CDP-N-methylethanolamine + a 1,2-diacyl-sn-glycerol => a phosphatidyl-N-methylethanolamine + CMP + H+ (EC 2.7.8; RXN4FS-1)
   no enzyme is linked to this step in the database
4. S-adenosyl-L-methionine + a phosphatidyl-N-methylethanolamine => a phosphatidyl-N-dimethylethanolamine + H+ + S-adenosyl-L-homocysteine (EC 2.1.1.71; 2.1.1.71-RXN)
   enzyme: phosphatidyl-N-methylethanolamine N-methyltransferase, encoded by Phvul.010G161400, Phvul.002G083300
5. S-adenosyl-L-methionine + a phosphatidyl-N-dimethylethanolamine => a phosphatidylcholine + S-adenosyl-L-homocysteine + H+ (EC 2.1.1.71; RXN4FS-2)
   no enzyme is linked to this step in the database

Genes (10): Phvul.002G330400, Phvul.007G108000, Phvul.007G274300, Phvul.008G231000, Phvul.001G161900, Phvul.001G236300, Phvul.004G150500, Phvul.007G191900, Phvul.010G161400, Phvul.002G083300
